Organism: Haematospirillum jordaniae. Proteins placed by automatic annotation (unreviewed entries).

Member: anhydro-N-acetylmuramic acid kinase (EC 2.7.1.170). Genes: anmK (AY555_06180, A0A143DGA1)
  1,6-anhydro-N-acetyl-beta-muramate + ATP + H2O = N-acetyl-D-muramate 6-phosphate + ADP + H(+) [RHEA:24952]

Pathway: 1,6-anhydro-N-acetylmuramate degradation (amino-sugar metabolism) in Haematospirillum jordaniae.
